One subsystem of Psychrobacter_glaciei_S2_bc02_testmultiplegenomes (TheMEMOLab/SalmonMicrobialGenomeAtlas_SMGA), a genome-scale metabolic model of Psychrobacter glaciei: 22 reactions and 31 genes.

1. aspartate kinase, irreversible
   L-aspartate + ATP => 4-Phospho-L-aspartate + ADP  (cytosol)
   Genes: Psychrobacter_glaciei_S2_bc02__testmultiplegenomes.RAST.CDS.3027

2. aspartate-semialdehyde dehydrogenase, EC 1.2.1.11
   L-Aspartate 4-semialdehyde + NADP+ + phosphate <=> 4-Phospho-L-aspartate + H+ + NADPH  (cytosol)
   Genes: Psychrobacter_glaciei_S2_bc02__testmultiplegenomes.RAST.CDS.1107

3. L-allo-threonine dehydrogenase, EC 1.1.1.381
   L-Allo-threonine + NADP+ <=> L-2-amino-3-oxobutanoic acid + H+ + NADPH  (cytosol)
   Genes: Psychrobacter_glaciei_S2_bc02__testmultiplegenomes.RAST.CDS.1683

4. L-2-amino-3-oxobutanoate decarboxylation (spontaneous), EC 1.1.1.381
   L-2-amino-3-oxobutanoic acid + H+ => ammonioacetone + CO2  (cytosol)
   Genes: Psychrobacter_glaciei_S2_bc02__testmultiplegenomes.RAST.CDS.1683

5. Aminoacetone:Oxygen Oxidoreductase (Deaminating) (Flavin-Containing), EC 1.4.3.21, 1.4.3.4, 1.4.3.6
   ammonioacetone + H2O + O2 => Hydrogen peroxide + methylglyoxal + Ammonium  (cytosol)
   Genes: Psychrobacter_glaciei_S2_bc02__testmultiplegenomes.RAST.CDS.1049

6. choline dehydrogenase, EC 1.1.1, 1.1.1.1
   Choline + NAD+ => betaine aldehyde + H+ + NADH  (cytosol)
   Genes: Psychrobacter_glaciei_S2_bc02__testmultiplegenomes.RAST.CDS.1157 or (Psychrobacter_glaciei_S2_bc02__testmultiplegenomes.RAST.CDS.1812 or Psychrobacter_glaciei_S2_bc02__testmultiplegenomes.RAST.CDS.1864 or Psychrobacter_glaciei_S2_bc02__testmultiplegenomes.RAST.CDS.351 or Psychrobacter_glaciei_S2_bc02__testmultiplegenomes.RAST.CDS.624)

7. betaine-aldehyde dehydrogenase, EC 1.2.1.8
   betaine aldehyde + H2O + NAD+ => glycine betaine + 2 H+ + NADH  (cytosol)
   Genes: Psychrobacter_glaciei_S2_bc02__testmultiplegenomes.RAST.CDS.1158

8. betaine-aldehyde dehydrogenase, EC 1.2.1.8
   betaine aldehyde + H2O + NADP+ => glycine betaine + 2 H+ + NADPH  (cytosol)
   Genes: Psychrobacter_glaciei_S2_bc02__testmultiplegenomes.RAST.CDS.1158

9. homoserine dehydrogenase (NADH)
   L-homoserine + NAD+ <=> L-Aspartate 4-semialdehyde + H+ + NADH  (cytosol)
   Genes: Psychrobacter_glaciei_S2_bc02__testmultiplegenomes.RAST.CDS.2395

10. homoserine dehydrogenase (NADPH), EC 1.1.1.3
   L-homoserine + NADP+ <=> L-Aspartate 4-semialdehyde + H+ + NADPH  (cytosol)
   Genes: Psychrobacter_glaciei_S2_bc02__testmultiplegenomes.RAST.CDS.2395

11. homoserine kinase, EC 2.7.1.39
   ATP + L-homoserine => ADP + H+ + O-phosphonato-L-homoserine(2-)  (cytosol)
   Genes: Psychrobacter_glaciei_S2_bc02__testmultiplegenomes.RAST.CDS.1846 or Psychrobacter_glaciei_S2_bc02__testmultiplegenomes.RAST.CDS.949

12. Threonine Synthase, EC 4.2.3.1
   H2O + O-phosphonato-L-homoserine(2-) => phosphate + L-threonine  (cytosol)
   Genes: Psychrobacter_glaciei_S2_bc02__testmultiplegenomes.RAST.CDS.1954 or Psychrobacter_glaciei_S2_bc02__testmultiplegenomes.RAST.CDS.1953

13. L-threonine dehydrogenase, EC 1.1.1.103
   NAD+ + L-threonine => L-2-amino-3-oxobutanoic acid + H+ + NADH  (cytosol)
   Genes: Psychrobacter_glaciei_S2_bc02__testmultiplegenomes.RAST.CDS.2301

14. L-Threonine Deaminase, EC 4.3.1.19
   L-threonine => 2-Oxobutanoate + Ammonium  (cytosol)
   Genes: Psychrobacter_glaciei_S2_bc02__testmultiplegenomes.RAST.CDS.678 or Psychrobacter_glaciei_S2_bc02__testmultiplegenomes.RAST.CDS.679

15. 3-Phospho-D-glycerateNAD+ 2-oxidoreductase
   3-Phospho-D-glycerate + NAD+ <=> 3-phosphonatooxypyruvate(3-) + H+ + NADH  (cytosol)
   Genes: Psychrobacter_glaciei_S2_bc02__testmultiplegenomes.RAST.CDS.2572 or Psychrobacter_glaciei_S2_bc02__testmultiplegenomes.RAST.CDS.1718

16. Phosphoserine Transaminase, EC 2.6.1.52
   3-phosphonatooxypyruvate(3-) + L-glutamate => 2-Oxoglutarate + O-Phospho-L-serine  (cytosol)
   Genes: Psychrobacter_glaciei_S2_bc02__testmultiplegenomes.RAST.CDS.630

17. Phosphoserine Phosphatase (L-Serine), EC 3.1.3.3
   H2O + O-Phospho-L-serine => phosphate + L-serine  (cytosol)
   Genes: Psychrobacter_glaciei_S2_bc02__testmultiplegenomes.RAST.CDS.1538 or Psychrobacter_glaciei_S2_bc02__testmultiplegenomes.RAST.CDS.1539 or Psychrobacter_glaciei_S2_bc02__testmultiplegenomes.RAST.CDS.859

18. Glycine Hydroxymethyltransferase, Reversible, EC 2.1.2.1
   L-serine + 5,6,7,8-Tetrahydrofolate <=> Glycine + H2O + 5,10-Methylenetetrahydrofolate  (cytosol)
   Genes: Psychrobacter_glaciei_S2_bc02__testmultiplegenomes.RAST.CDS.2450

19. glycine-cleavage complex, EC 1.4.4.2
   Glycine + H+ + Lipoylprotein => S-Aminomethyldihydrolipoylprotein + CO2  (cytosol)
   Genes: Psychrobacter_glaciei_S2_bc02__testmultiplegenomes.RAST.CDS.3136

20. glycine cleavage complex, EC 2.1.2.10
   S-Aminomethyldihydrolipoylprotein + 5,6,7,8-Tetrahydrofolate => Dihydrolipolprotein + 5,10-Methylenetetrahydrofolate + Ammonium  (cytosol)
   Genes: Psychrobacter_glaciei_S2_bc02__testmultiplegenomes.RAST.CDS.3139 and Psychrobacter_glaciei_S2_bc02__testmultiplegenomes.RAST.CDS.3138

21. glycine-cleavage complex, EC 1.8.1.4
   Dihydrolipolprotein + NAD+ => H+ + Lipoylprotein + NADH  (cytosol)
   Genes: Psychrobacter_glaciei_S2_bc02__testmultiplegenomes.RAST.CDS.3100 or Psychrobacter_glaciei_S2_bc02__testmultiplegenomes.RAST.CDS.3099

22. glycine C-acetyltransferase irreversible
   Acetyl-CoA + Glycine => L-2-amino-3-oxobutanoic acid + CoA  (cytosol)
   Genes: Psychrobacter_glaciei_S2_bc02__testmultiplegenomes.RAST.CDS.2302

Subsystem: Glycine, serine, alanine, and threonine metabolism